Amino sugar and nucleotide sugar metabolism - Marinobacter nauticus ATCC 49840
KEGG pathway mhc00520
Organism: Marinobacter nauticus ATCC 49840 (Prokaryotes > Bacteria > other Gammaproteobacteria > Marinobacter)
The steps and any description are KEGG's general ones. This genome's genes are matched to them by orthology.
Class: Metabolism > Glycan biosynthesis and metabolism

[UDP-MurNAc biosynthesis, Fru-6P => UDP-MurNAc (module M00995, complete in this genome)]
(1) D-Fructose 6-phosphate => D-Glucosamine 6-phosphate. L-Glutamine + D-Fructose 6-phosphate <=> L-Glutamate + D-Glucosamine 6-phosphate (R00768, EC 2.6.1.16). Catalysed by glutamine---fructose-6-phosphate transaminase (isomerizing): glmS (MARHY3827).
(2) D-Glucosamine 6-phosphate <=> alpha-D-Glucosamine 1-phosphate. alpha-D-Glucosamine 1-phosphate <=> D-Glucosamine 6-phosphate (R02060, EC 5.4.2.10). Catalysed by phosphoglucosamine mutase: glmM (MARHY3196).
(3) alpha-D-Glucosamine 1-phosphate => N-Acetyl-alpha-D-glucosamine 1-phosphate. Acetyl-CoA + alpha-D-Glucosamine 1-phosphate <=> CoA + N-Acetyl-alpha-D-glucosamine 1-phosphate (R05332, EC 2.3.1.157). Catalysed by bifunctional UDP-N-acetylglucosamine pyrophosphorylase / glucosamine-1-phosphate N-acetyltransferase: glmU (MARHY3828).
(4) N-Acetyl-alpha-D-glucosamine 1-phosphate => UDP-N-acetyl-alpha-D-glucosamine. UTP + N-Acetyl-alpha-D-glucosamine 1-phosphate <=> Diphosphate + UDP-N-acetyl-alpha-D-glucosamine (R00416, EC 2.7.7.23). Catalysed by bifunctional UDP-N-acetylglucosamine pyrophosphorylase / glucosamine-1-phosphate N-acetyltransferase: glmU.
(5) UDP-N-acetyl-alpha-D-glucosamine => UDP-N-acetyl-3-(1-carboxyvinyl)-D-glucosamine. Phosphoenolpyruvate + UDP-N-acetyl-alpha-D-glucosamine <=> UDP-N-acetyl-3-(1-carboxyvinyl)-D-glucosamine + Orthophosphate (R00660, EC 2.5.1.7). Catalysed by UDP-N-acetylglucosamine 1-carboxyvinyltransferase: murA (MARHY2587).
(6) UDP-N-acetyl-3-(1-carboxyvinyl)-D-glucosamine => UDP-N-acetylmuramate. UDP-N-acetylmuramate + NAD+ <=> UDP-N-acetyl-3-(1-carboxyvinyl)-D-glucosamine + NADH + H+ (R03191, EC 1.3.1.98). Catalysed by UDP-N-acetylmuramate dehydrogenase: murB (MARHY1572). Alternatively: UDP-N-acetylmuramate + NADP+ <=> UDP-N-acetyl-3-(1-carboxyvinyl)-D-glucosamine + NADPH + H+ (R03192, EC 1.3.1.98). Catalysed by UDP-N-acetylmuramate dehydrogenase: murB.

[UDP-MurNAc biosynthesis, anhMurNAc => UDP-MurNAc (module M00996, complete in this genome)]
(1) 1,6-Anhydro-N-acetyl-beta-muramate => N-Acetylmuramic acid 6-phosphate. ATP + 1,6-Anhydro-N-acetyl-beta-muramate + H2O <=> ADP + N-Acetylmuramic acid 6-phosphate (R12755, EC 2.7.1.170). Catalysed by anhydro-N-acetylmuramic acid kinase: MARHY0550.
(2) N-Acetylmuramic acid 6-phosphate => N-Acetylmuramate. N-Acetylmuramic acid 6-phosphate + H2O <=> N-Acetylmuramate + Orthophosphate (R11785, EC 3.1.3.105). Catalysed by N-acetyl-D-muramate 6-phosphate phosphatase: gph (MARHY2417).
(3) N-Acetylmuramate => N-Acetylmuramic acid alpha-1-phosphate. N-Acetylmuramate + ATP <=> N-Acetylmuramic acid alpha-1-phosphate + ADP (R11024, EC 2.7.1.221). Catalysed by N-acetylmuramate 1-kinase: MARHY3410.
(4) N-Acetylmuramic acid alpha-1-phosphate => UDP-N-acetylmuramate. N-Acetylmuramic acid alpha-1-phosphate + UTP <=> UDP-N-acetylmuramate + Diphosphate (R11025, EC 2.7.7.99). Catalysed by N-acetyl-alpha-D-muramate 1-phosphate uridylyltransferase: MARHY3411.

[UDP-Glc biosynthesis, Glc => UDP-Glc (module M00549, complete in this genome)]
(1) alpha-D-Glucose => alpha-D-Glucose 6-phosphate. ATP + alpha-D-Glucose <=> ADP + alpha-D-Glucose 6-phosphate (R01786, EC 2.7.1.2). Catalysed by glucokinase: glk (MARHY1475).
(2) alpha-D-Glucose 6-phosphate <=> D-Glucose 1-phosphate. D-Glucose 1-phosphate <=> alpha-D-Glucose 6-phosphate (R00959, EC 5.4.2.2). Catalysed by phosphomannomutase / phosphoglucomutase: MARHY3461.
(3) D-Glucose 1-phosphate <=> UDP-glucose. UTP + D-Glucose 1-phosphate <=> Diphosphate + UDP-glucose (R00289, EC 2.7.7.9). Catalysed by UTP--glucose-1-phosphate uridylyltransferase: galU (MARHY1623).

[UDP-GlcA/GalA biosynthesis, UDP-Glc => UDP-GlcA => UDP-GalA (module M00999, complete in this genome)]
(1) UDP-glucose => UDP-glucuronate. UDP-glucose + H2O + 2 NAD+ <=> UDP-glucuronate + 2 NADH + 2 H+ (R00286, EC 1.1.1.22). Catalysed by UDPglucose 6-dehydrogenase: udg (MARHY1585).
(2) UDP-glucuronate <=> UDP-D-galacturonate (R01385, EC 5.1.3.6). Catalysed by UDP-glucuronate 4-epimerase: MARHY1608.

[GDP-Man biosynthesis, Man => GDP-Man (module M01015, partly present)]
(1) D-Mannose => D-Mannose 6-phosphate. Reaction R01326. No gene is listed for this step.
(2) D-Mannose 6-phosphate <=> D-Mannose 1-phosphate (R01818, EC 5.4.2.8). Catalysed by phosphomannomutase: cpsG (MARHY0366); phosphomannomutase / phosphoglucomutase: MARHY3461.
(3) D-Mannose 1-phosphate <=> GDP-mannose. GTP + D-Mannose 1-phosphate <=> Diphosphate + GDP-mannose (R00885, EC 2.7.7.13). Catalysed by mannose-1-phosphate guanylyltransferase: cpsB (MARHY0665).

[Further reactions]
  UDP-glucuronate => UDP-D-xylose. UDP-glucuronate <=> UDP-D-xylose + CO2 (R01384, EC 4.1.1.35). Catalysed by UDP-glucuronate decarboxylase: MARHY2536.
  UDP-glucose <=> UDP-alpha-D-galactose (R00291, EC 5.1.3.2). Catalysed by UDP-glucose 4-epimerase: galE (MARHY1584), MARHY1667.
  N-Acetyl-D-glucosamine => N-Acetyl-alpha-D-glucosamine 1-phosphate. N-Acetyl-D-glucosamine + ATP <=> N-Acetyl-alpha-D-glucosamine 1-phosphate + ADP (R08968, EC 2.7.1.162, 2.7.1.-). Catalysed by N-acetylmuramate 1-kinase: MARHY3410.
  alpha-D-Glucose 6-phosphate <=> beta-D-Fructose 6-phosphate (R02740, EC 5.3.1.9). Catalysed by glucose-6-phosphate isomerase: pgi (MARHY0520).
  alpha-D-Glucose 6-phosphate <=> D-Fructose 6-phosphate (R13199, EC 5.3.1.9). Catalysed by glucose-6-phosphate isomerase: pgi.
  D-Glucose 1-phosphate <=> ADP-glucose. ATP + D-Glucose 1-phosphate <=> Diphosphate + ADP-glucose (R00948, EC 2.7.7.27). Catalysed by glucose-1-phosphate adenylyltransferase: glgC (MARHY1838).
  D-Fructose => D-Fructose 6-phosphate. ATP + D-Fructose <=> ADP + D-Fructose 6-phosphate (R00760, EC 2.7.1.4). Catalysed by fructokinase: MARHY1392.

[Other genes on the map]
  wbpO (MARHY2531): Polysaccharide biosynthesis protein/UDP-glucose dehydrogenase/GDP mannose family protein [K02474; EC 1.1.1.136, 1.1.1.-]
  rkpL (MARHY2546): Polysaccharide biosynthesis protein, UDP-glucose 4-epimerase [K15894; EC 4.2.1.115]
  rkpO (MARHY2543): Polysaccharide biosynthesis protein, probable pseudaminic acid cytidylyltransferase [K15897; EC 3.6.1.57]
  rkpN (MARHY2544): Polysaccharide biosynthesis protein, probable nucleotide-diphospho-sugar transferases [K15899; EC 2.7.7.81]
  MARHY0393: Oxidoreductase, iron-sulfur-binding [K00523; EC 1.17.1.1]

[Modules complete in this genome]
  UDP-Glc biosynthesis, Glc => UDP-Glc (M00549)
  UDP-GlcNAc biosynthesis, prokaryotes, Fru-6P => UDP-GlcNAc (M00909)
  UDP-MurNAc biosynthesis, Fru-6P => UDP-MurNAc (M00995)
  UDP-GlcA/GalA biosynthesis, UDP-Glc => UDP-GlcA => UDP-GalA (M00999)
  UDP-MurNAc biosynthesis, anhMurNAc => UDP-MurNAc (M00996)
